A KEGG organism pathway
Organism: Streptomyces okerensis (Prokaryotes > Bacteria > Actinomycetota > Streptomyces)
Projected from a reference pathway through KEGG orthologs, so not all of it need apply to this organism.
Only part of this genome's gene assignments is listed here.

Reactions
- Links L-Aspartate 4-semialdehyde and L-2,4-Diaminobutanoate. L-Glutamate + L-Aspartate 4-semialdehyde <=> 2-Oxoglutarate + L-2,4-Diaminobutanoate (R06977, EC 2.6.1.76). Catalysed by diaminobutyrate-2-oxoglutarate transaminase: ectB (ACE1N8_07860).

Other genes on the map
- desA (ACE1N8_12880): lysine decarboxylase [K28682; EC 4.1.1.18]

This pathway is Biosynthesis of various siderophores - Streptomyces okerensis.
KEGG pathway soke00975
Class: Metabolism > Biosynthesis of other secondary metabolites
